Osmoregulated periplasmic glucan (OPG) biosynthesis in Xylophilus rhododendri

Class: Glycan metabolism. Proteins placed by automatic annotation (unreviewed entries).

Other members. Genes: GT347_18465 (A0A857JAM6), GT347_19255 (A0A857JDA9)
